Organism: Sphingomonas horti. Proteins placed by automatic annotation (unreviewed entries).

Sub-pathway: 5-phospho-alpha-D-ribose 1-diphosphate from D-ribose 5-phosphate (route I)
Step 1 of 1: ribose-phosphate diphosphokinase (EC 2.7.6.1). Genes: prs (GON01_14830, A0A6I4J436)
  D-ribose 5-phosphate + ATP = 5-phospho-alpha-D-ribose 1-diphosphate + AMP + H(+) [RHEA:15609]

Pathway: 5-phospho-alpha-D-ribose 1-diphosphate biosynthesis (metabolic intermediate biosynthesis) in Sphingomonas horti.
